Transport, Outer Membrane in Marinobacter subterrani JG233
Subsystem of EMBL GEMs Marinobacter subterrani JG233, a genome-scale metabolic model of Marinobacter subterrani JG233. It holds 27 reactions and 8 genes.
The model file names no subsystems; reactions are grouped by the subsystem or pathway that their identifiers have in BiGG, VMH, KEGG or MetaCyc, so a group may be only a fragment of its pathway.

reaction | equation | compartment | EC | gene rule | PMID
1,4-alpha-D-glucan transport via diffusion (extracellular to periplasm) irreversible | 1,4-alpha-D-glucan [extracellular space] → 1,4-alpha-D-glucan [periplasm] | several | 2.4.1.161 | WP_048494981.1 | -
3-methylbutanoic acid transport via diffusion (extracellular to periplasm) | 3-Methylbutanoic acid [extracellular space] ⇌ 3-Methylbutanoic acid [periplasm] | several | - | WP_048496896.1 or WP_082146598.1 | -
Arsenate transporter (extracellular to periplasm) | Arsenate [extracellular space] ⇌ Arsenate [periplasm] | several | - | WP_048496896.1 or WP_082146598.1 | -
CHOLS LPAREN ex RPAREN | Choline sulfate [extracellular space] ⇌ Choline sulfate [periplasm] | several | - | WP_048495302.1 | -
Fatty acid (dodecanoate) transport via facilitated irreversible diffusion (extracellular to periplasm) | Dodecanoate (n-C12:0) [extracellular space] → Dodecanoate (n-C12:0) [periplasm] | several | - | WP_082146590.1 | -
Guanine transport via diffusion (extracellular to periplasm) | Guanine [extracellular space] ⇌ Guanine [periplasm] | several | - | WP_048496896.1 or WP_082146598.1 | -
Hexadecanoate transport via facilitated irreversible diffusion (extracellular to periplasm) | Hexadecanoate (n-C16:0) [extracellular space] → Hexadecanoate (n-C16:0) [periplasm] | several | - | WP_082146590.1 | -
Hexadecenoate transport via facilitated irreversible diffusion (extracellular to periplasm) | Hexadecenoate (n-C16:1) [extracellular space] → Hexadecenoate (n-C16:1) [periplasm] | several | - | WP_082146590.1 | -
Isobutyrate transport via diffusion (extracellular to periplasm) | Isobutyrate [extracellular space] ⇌ Isobutyrate [periplasm] | several | - | WP_048496896.1 or WP_082146598.1 | -
KDO(2)-lipid IV A transport via vector (periplasm to extracellular) | KDO(2)-lipid IV(A) [periplasm] → KDO(2)-lipid IV(A) [extracellular space] | several | - | - | -
Maltohexaose transport via diffusion (extracellular to periplasm) irreversible | Maltohexaose [extracellular space] → Maltohexaose [periplasm] | several | - | WP_048494981.1 | -
MaltopentaoseMaltotriose transport via diffusion (extracellular to periplasm) irreversible | Maltopentaose [extracellular space] → Maltopentaose [periplasm] | several | - | WP_048494981.1 | -
MaltoseMaltotriose transport via diffusion (extracellular to periplasm) irreversible | Maltose [extracellular space] → Maltose [periplasm] | several | - | WP_048494981.1 | -
Maltotriose transport via diffusion (extracellular to periplasm) irreversible | Maltotriose [extracellular space] → Maltotriose [periplasm] | several | - | WP_048494981.1 | -
MaltotetraoseMaltotriose transport via diffusion (extracellular to periplasm) irreversible | Maltotetraose [extracellular space] → Maltotetraose [periplasm] | several | - | WP_048494981.1 | -
Octadecanoate transport via facilitated irreversible diffusion (extracellular to periplasm) | Octadecanoate (n-C18:0) [extracellular space] → Octadecanoate (n-C18:0) [periplasm] | several | - | WP_082146590.1 | -
Octadecenoate (n-C18:1) transport via facilitated irreversible diffusion (extracellular to periplasm) | Octadecenoate (n-C18:1) [extracellular space] → Octadecenoate (n-C18:1) [periplasm] | several | - | WP_082146590.1 | -
Oxalate:Formate antiporter (extracellular to periplasm) | Oxalate [extracellular space] ⇌ Oxalate [periplasm] | several | - | WP_048496896.1 or WP_082146598.1 | -
Salmochelin S4 Fe III transport via ton system extracellular | H+ [periplasm] + Salmochelin-S4-Fe-III [extracellular space] → H+ [cytosol] + Salmochelin-S4-Fe-III [periplasm] | several | - | - | -
Toluene  outer membrane porin transport | Toluene [extracellular space] ⇌ Toluene [periplasm] | several | - | WP_048496896.1 or WP_082146598.1 | -
Tetradecanoate transport via facilitated irreversible diffusion (extracellular to periplasm) | Tetradecanoate (n-C14:0) [extracellular space] → Tetradecanoate (n-C14:0) [periplasm] | several | - | WP_082146590.1 | -
Tetradecenoate transport via facilitated irreversible diffusion (extracellular to periplasm) | Tetradecenoate (n-C14:1) [extracellular space] → Tetradecenoate (n-C14:1) [periplasm] | several | - | WP_082146590.1 | -
Uridine transport via diffusion (extracellular to periplasm) | Uridine [extracellular space] ⇌ Uridine [periplasm] | several | - | - | -
Novobiocin transport via diffusion (extracellular to periplasm) | Novobiocin [extracellular space] ⇌ Novobiocin [periplasm] | several | - | none (spontaneous) | -
Novobiocin transport via TolC system | H+ [periplasm] + Novobiocin [periplasm] → H+ [cytosol] + Novobiocin [extracellular space] | several | - | WP_048494587.1 and WP_048494588.1 and WP_048497806.1 | -
Rifampin transport via diffusion (extracellular to periplasm) | Rifampin [extracellular space] ⇌ Rifampin [periplasm] | several | - | none (spontaneous) | -
Rifampin transport via TolC system | H+ [periplasm] + Rifampin [periplasm] → H+ [cytosol] + Rifampin [extracellular space] | several | - | WP_048494587.1 and WP_048494588.1 and WP_048497806.1 | -